One subsystem of EMBL GEMs Deinococcus misasensis DSM 22328, a genome-scale metabolic model of Deinococcus misasensis DSM 22328: 9 reactions.
The model file names no subsystems; reactions are grouped by the subsystem or pathway that their identifiers have in BiGG, VMH, KEGG or MetaCyc, so a group may be only a fragment of its pathway.

- 3 H+ + (S)-Methylmalonyl-CoA + 2 NADPH + Arachidic acid -> CO2 + CoA + H2O + 2 NADP+ + Methyl behenic acid in the cytosol. FASm220, no gene assigned.
- 3 H+ + (S)-Methylmalonyl-CoA + 2 NADPH + Methyl behenic acid -> CO2 + CoA + H2O + 2 NADP+ + Dimethyl lignoceric acid in the cytosol. FASm240, no gene assigned.
- 3 H+ + (S)-Methylmalonyl-CoA + 2 NADPH + Dimethyl lignoceric acid -> CO2 + CoA + H2O + 2 NADP+ + Tri-methyl hexacosanoate in the cytosol. FASm260, no gene assigned.
- 3 H+ + (S)-Methylmalonyl-CoA + 2 NADPH + Tri-methyl hexacosanoate -> CO2 + CoA + H2O + 2 NADP+ + Tetra-methyl octacosanoate in the cytosol. FASm280, no gene assigned.
- 2 H+ + 2 Tetra-methyl octacosanoate + Phthiocerol A -> 2 H2O + Phthiocerol dimycocerosate A (Mtb) in the cytosol. PDIMAS, no gene assigned.
- 14 H+ + 2 Malonyl-CoA + 2 (S)-Methylmalonyl-CoA + 10 NADPH + Eicosanoyl-ACP (n-C20:0) -> 2 CO2 + 4 CoA + 5 H2O + 10 NADP+ + Phthiocerol precursor bound ACP in the cytosol. PREPTHS, no gene assigned.
- H2O + Phthiocerol precursor bound ACP -> Acyl carrier protein + H+ + Phthiocerol precursor in the cytosol. PREPHACPH, no gene assigned.
- H+ + Phthiocerol precursor -> CO2 + Phthiodolone in the cytosol. PHTHDLS, no gene assigned.
- S-Adenosyl-L-methionine + NADPH + Phthiodolone -> S-Adenosyl-L-homocysteine + NADP+ + Phthiocerol A in the cytosol. PHTHS, no gene assigned.

Subsystem: Membrane Metabolism